One subsystem of AGORA2 Erwinia rhapontici BIGb0435, a genome-scale metabolic model of Erwinia rhapontici BIGb0435, version 2.01: 105 reactions and 20 genes (part 2 of 2).

- 14-methyl-3-oxo-pentadecanoyl-ACP + H+ + NADPH <-> 14-methyl-3-hydroxy-pentadecanoyl-ACP + NADP+ in the cytosol. 14-methyl-3-oxo-pentadecanoyl-ACPNADP+ oxidoreductase (EC 1.1.1.100), encoded by Erwinia_rhapontici_BIGb0435__.RAST.CDS.4406 or Erwinia_rhapontici_BIGb0435__.RAST.CDS.1443 or Erwinia_rhapontici_BIGb0435__.RAST.CDS.1955 or Erwinia_rhapontici_BIGb0435__.RAST.CDS.2340 or Erwinia_rhapontici_BIGb0435__.RAST.CDS.478 or Erwinia_rhapontici_BIGb0435__.RAST.CDS.1425 or Erwinia_rhapontici_BIGb0435__.RAST.CDS.3334 or Erwinia_rhapontici_BIGb0435__.RAST.CDS.3134.
- H+ + Malonyl-[acyl-carrier protein] + Myristoyl-ACP (n-C14:0ACP) -> 3-Oxohexadecanoyl-[acyl-carrier protein] + acyl carrier protein + CO2 in the cytosol. 3-oxoacyl-[acyl-carrier-protein] synthase (n-C16:0) (EC 2.3.1.41), encoded by ((Erwinia_rhapontici_BIGb0435__.RAST.CDS.1957 or Erwinia_rhapontici_BIGb0435__.RAST.CDS.4546) and Erwinia_rhapontici_BIGb0435__.RAST.CDS.1953) or Erwinia_rhapontici_BIGb0435__.RAST.CDS.466.
- 3-Oxohexadecanoyl-[acyl-carrier protein] + H+ + NADPH <-> R-3-hydroxypalmitoyl-[acyl-carrier protein] + NADP+ in the cytosol. 3-oxoacyl-[acyl-carrier-protein] reductase (n-C16:0) (EC 1.1.1.100), encoded by Erwinia_rhapontici_BIGb0435__.RAST.CDS.478 or Erwinia_rhapontici_BIGb0435__.RAST.CDS.1425 or Erwinia_rhapontici_BIGb0435__.RAST.CDS.3334 or Erwinia_rhapontici_BIGb0435__.RAST.CDS.3134 or Erwinia_rhapontici_BIGb0435__.RAST.CDS.4406 or Erwinia_rhapontici_BIGb0435__.RAST.CDS.1443 or Erwinia_rhapontici_BIGb0435__.RAST.CDS.1955 or Erwinia_rhapontici_BIGb0435__.RAST.CDS.2340.
- H+ + Malonyl-[acyl-carrier protein] + Palmitoyl-ACP (n-C16:0ACP) -> 3-Oxooctadecanoyl-[acyl-carrier protein] + acyl carrier protein + CO2 in the cytosol. 3-oxoacyl-[acyl-carrier-protein] synthase (n-C18:0) (EC 2.3.1.41), encoded by (Erwinia_rhapontici_BIGb0435__.RAST.CDS.4546 or Erwinia_rhapontici_BIGb0435__.RAST.CDS.1957) and Erwinia_rhapontici_BIGb0435__.RAST.CDS.1953.
- 3-Oxooctadecanoyl-[acyl-carrier protein] + H+ + NADPH <-> (R)-3-Hydroxyoctadecanoyl-[acyl-carrier protein] + NADP+ in the cytosol. 3-oxoacyl-[acyl-carrier-protein] reductase (n-C18:0) (EC 1.1.1.100), encoded by Erwinia_rhapontici_BIGb0435__.RAST.CDS.478 or Erwinia_rhapontici_BIGb0435__.RAST.CDS.1425 or Erwinia_rhapontici_BIGb0435__.RAST.CDS.3334 or Erwinia_rhapontici_BIGb0435__.RAST.CDS.3134 or Erwinia_rhapontici_BIGb0435__.RAST.CDS.4406 or Erwinia_rhapontici_BIGb0435__.RAST.CDS.1443 or Erwinia_rhapontici_BIGb0435__.RAST.CDS.1955 or Erwinia_rhapontici_BIGb0435__.RAST.CDS.2340.
- 2-methylpropionyl-ACP,isobutyryl-ACP + H+ + Malonyl-[acyl-carrier protein] -> 4-methyl-3-oxo-pentanoyl-ACP + acyl carrier protein + CO2 in the cytosol. 2-methylpropionyl-ACPmalonyl-[acyl-carrier-protein] C-acyltransferase (decarboxylating) (EC 2.3.1.41), encoded by (Erwinia_rhapontici_BIGb0435__.RAST.CDS.1957 or Erwinia_rhapontici_BIGb0435__.RAST.CDS.4546) and Erwinia_rhapontici_BIGb0435__.RAST.CDS.1953.
- 4-methyl-3-oxo-pentanoyl-ACP + H+ + NADPH <-> 4-methyl-3-hydroxy-pentanoyl-ACP + NADP+ in the cytosol. 4-methyl-3-oxo-pentanoyl-ACPNADP+ oxidoreductase (EC 1.1.1.100), encoded by Erwinia_rhapontici_BIGb0435__.RAST.CDS.2340 or Erwinia_rhapontici_BIGb0435__.RAST.CDS.1955 or Erwinia_rhapontici_BIGb0435__.RAST.CDS.1443 or Erwinia_rhapontici_BIGb0435__.RAST.CDS.4406 or Erwinia_rhapontici_BIGb0435__.RAST.CDS.3134 or Erwinia_rhapontici_BIGb0435__.RAST.CDS.3334 or Erwinia_rhapontici_BIGb0435__.RAST.CDS.1425 or Erwinia_rhapontici_BIGb0435__.RAST.CDS.478.
- 3-methylbutanoyl-ACP,isovaleryl-ACP + H+ + Malonyl-[acyl-carrier protein] -> 5-methyl-3-oxo-hexanoyl-ACP + acyl carrier protein + CO2 in the cytosol. 3-methylbutanoyl-ACPmalonyl-[acyl-carrier-protein] C-acyltransferase (decarboxylating) (EC 2.3.1.41), encoded by (Erwinia_rhapontici_BIGb0435__.RAST.CDS.1957 or Erwinia_rhapontici_BIGb0435__.RAST.CDS.4546) and Erwinia_rhapontici_BIGb0435__.RAST.CDS.1953.
- 5-methyl-3-oxo-hexanoyl-ACP + H+ + NADPH <-> 5-methyl-3-hydroxy-hexanoyl-ACP + NADP+ in the cytosol. 5-methyl-3-oxo-hexanoyl-ACPNADP+ oxidoreductase (EC 1.1.1.100), encoded by Erwinia_rhapontici_BIGb0435__.RAST.CDS.478 or Erwinia_rhapontici_BIGb0435__.RAST.CDS.3134 or Erwinia_rhapontici_BIGb0435__.RAST.CDS.3334 or Erwinia_rhapontici_BIGb0435__.RAST.CDS.1425 or Erwinia_rhapontici_BIGb0435__.RAST.CDS.1443 or Erwinia_rhapontici_BIGb0435__.RAST.CDS.4406 or Erwinia_rhapontici_BIGb0435__.RAST.CDS.2340 or Erwinia_rhapontici_BIGb0435__.RAST.CDS.1955.
- 5-methyl-3-hydroxy-hexanoyl-ACP -> 5-methyl-trans-hex-2-enoyl-ACP + H2O in the cytosol. 5-methyl-3-hydroxy-hexanoyl-ACP hydro-lyase (EC 4.2.1.59), no gene assigned.
- 5-methyl-trans-hex-2-enoyl-ACP + H+ + NADPH -> 5-methyl-hexanoyl-ACP + NADP+ in the cytosol. 5mthex2eACP[c][e]:nad[c]P+ oxidoreductase (A-specific) (EC 1.3.1.10), no gene assigned.
- 5-methyl-hexanoyl-ACP + H+ + Malonyl-[acyl-carrier protein] -> 7-methyl-3-oxo-octanoyl-ACP + acyl carrier protein + CO2 in the cytosol. 5-methyl-hexanoyl-ACPmalonyl-[acyl-carrier-protein] C-acyltransferase (decarboxylating) (EC 2.3.1.41), encoded by (Erwinia_rhapontici_BIGb0435__.RAST.CDS.1957 or Erwinia_rhapontici_BIGb0435__.RAST.CDS.4546) and Erwinia_rhapontici_BIGb0435__.RAST.CDS.1953.
- 7-methyl-3-oxo-octanoyl-ACP + H+ + NADPH <-> 7-methyl-3-hydroxy-octanoyl-ACP + NADP+ in the cytosol. 7-methyl-3-oxo-octanoyl-ACPNADP+ oxidoreductase (EC 1.1.1.100), encoded by Erwinia_rhapontici_BIGb0435__.RAST.CDS.1955 or Erwinia_rhapontici_BIGb0435__.RAST.CDS.2340 or Erwinia_rhapontici_BIGb0435__.RAST.CDS.1443 or Erwinia_rhapontici_BIGb0435__.RAST.CDS.4406 or Erwinia_rhapontici_BIGb0435__.RAST.CDS.3334 or Erwinia_rhapontici_BIGb0435__.RAST.CDS.1425 or Erwinia_rhapontici_BIGb0435__.RAST.CDS.3134 or Erwinia_rhapontici_BIGb0435__.RAST.CDS.478.
- 7-methyl-3-hydroxy-octanoyl-ACP -> 7-methyl-trans-oct-2-enoyl-ACP + H2O in the cytosol. 7-methyl-3-hydroxy-octanoyl-ACP hydro-lyase (EC 4.2.1.59), no gene assigned.
- 7-methyl-trans-oct-2-enoyl-ACP + H+ + NADPH -> 7-methyl-octanoyl-ACP + NADP+ in the cytosol. 7mtoct2eACP[c][e]:nad[c]P+ oxidoreductase (A-specific) (EC 1.3.1.10), no gene assigned.
- 7-methyl-octanoyl-ACP + H+ + Malonyl-[acyl-carrier protein] -> 9-methyl-3-oxo-decanoyl-ACP + acyl carrier protein + CO2 in the cytosol. 7-methyl-octanoyl-ACPmalonyl-[acyl-carrier-protein] C-acyltransferase (decarboxylating) (EC 2.3.1.41), encoded by (Erwinia_rhapontici_BIGb0435__.RAST.CDS.4546 or Erwinia_rhapontici_BIGb0435__.RAST.CDS.1957) and Erwinia_rhapontici_BIGb0435__.RAST.CDS.1953.
- 9-methyl-3-oxo-decanoyl-ACP + H+ + NADPH <-> 9-methyl-3-hydroxy-decanoyl-ACP + NADP+ in the cytosol. 9-methyl-3-oxo-decanoyl-ACPNADP+ oxidoreductase (EC 1.1.1.100), encoded by Erwinia_rhapontici_BIGb0435__.RAST.CDS.3334 or Erwinia_rhapontici_BIGb0435__.RAST.CDS.1425 or Erwinia_rhapontici_BIGb0435__.RAST.CDS.3134 or Erwinia_rhapontici_BIGb0435__.RAST.CDS.478 or Erwinia_rhapontici_BIGb0435__.RAST.CDS.1955 or Erwinia_rhapontici_BIGb0435__.RAST.CDS.2340 or Erwinia_rhapontici_BIGb0435__.RAST.CDS.1443 or Erwinia_rhapontici_BIGb0435__.RAST.CDS.4406.
- 9-methyl-3-hydroxy-decanoyl-ACP -> 9-methyl-trans-dec-2-enoyl-ACP + H2O in the cytosol. 9-methyl-3-hydroxy-decanoyl-ACP hydro-lyase (EC 4.2.1.59), no gene assigned.
- 9-methyl-trans-dec-2-enoyl-ACP + H+ + NADH -> 9-methyl-decanoyl-ACP + NAD+ in the cytosol. 9-methyl-trans-dec-2-enoyl-ACPNAD+ oxidoreductase (A-specific) (EC 1.3.1.9), no gene assigned.
- 9-methyl-decanoyl-ACP + H+ + Malonyl-[acyl-carrier protein] -> 11-methyl-3-oxo-dodecanoyl-ACP + acyl carrier protein + CO2 in the cytosol. 9-methyl-decanoyl-ACPmalonyl-[acyl-carrier-protein] C-acyltransferase (decarboxylating) (EC 2.3.1.41), encoded by (Erwinia_rhapontici_BIGb0435__.RAST.CDS.4546 or Erwinia_rhapontici_BIGb0435__.RAST.CDS.1957) and Erwinia_rhapontici_BIGb0435__.RAST.CDS.1953.
- 11-methyl-3-oxo-dodecanoyl-ACP + H+ + NADPH <-> 11-methyl-3-hydroxy-dodecanoyl-ACP + NADP+ in the cytosol. 11-methyl-3-oxo-dodecanoyl-ACPNADP+ oxidoreductase (EC 1.1.1.100), encoded by Erwinia_rhapontici_BIGb0435__.RAST.CDS.4406 or Erwinia_rhapontici_BIGb0435__.RAST.CDS.1443 or Erwinia_rhapontici_BIGb0435__.RAST.CDS.2340 or Erwinia_rhapontici_BIGb0435__.RAST.CDS.1955 or Erwinia_rhapontici_BIGb0435__.RAST.CDS.478 or Erwinia_rhapontici_BIGb0435__.RAST.CDS.3134 or Erwinia_rhapontici_BIGb0435__.RAST.CDS.1425 or Erwinia_rhapontici_BIGb0435__.RAST.CDS.3334.
- 11-methyl-3-hydroxy-dodecanoyl-ACP -> 11-methyl-trans-dodec-2-enoyl-ACP + H2O in the cytosol. 11-methyl-3-hydroxy-dodecanoyl-ACP hydro-lyase (EC 4.2.1.59), no gene assigned.
- 11-methyl-trans-dodec-2-enoyl-ACP + H+ + NADH -> 11-methyl-dodecanoyl-ACP + NAD+ in the cytosol. 11-methyl-trans-dodec-2-enoyl-ACPNAD+ oxidoreductase (A-specific) (EC 1.3.1.9), no gene assigned.
- 2-methylbutanoyl-ACP,2-methylbutyryl-ACP + H+ + Malonyl-[acyl-carrier protein] -> 4-methyl-3-oxo-hexanoyl-ACP + acyl carrier protein + CO2 in the cytosol. 4-methyl-3-oxo-hexanoyl-ACPmalonyl-[acyl-carrier-protein] C-acyltransferase (decarboxylating) (EC 2.3.1.41), encoded by Erwinia_rhapontici_BIGb0435__.RAST.CDS.1953 and (Erwinia_rhapontici_BIGb0435__.RAST.CDS.4546 or Erwinia_rhapontici_BIGb0435__.RAST.CDS.1957).
- 4-methyl-3-oxo-hexanoyl-ACP + H+ + NADPH <-> 4-methyl-3-hydroxy-hexanoyl-ACP + NADP+ in the cytosol. 4-methyl-3-oxo-hexanoyl-ACPNADP+ oxidoreductase (EC 1.1.1.100), encoded by Erwinia_rhapontici_BIGb0435__.RAST.CDS.1443 or Erwinia_rhapontici_BIGb0435__.RAST.CDS.4406 or Erwinia_rhapontici_BIGb0435__.RAST.CDS.2340 or Erwinia_rhapontici_BIGb0435__.RAST.CDS.1955 or Erwinia_rhapontici_BIGb0435__.RAST.CDS.478 or Erwinia_rhapontici_BIGb0435__.RAST.CDS.3134 or Erwinia_rhapontici_BIGb0435__.RAST.CDS.3334 or Erwinia_rhapontici_BIGb0435__.RAST.CDS.1425.
- 4-methyl-3-hydroxy-hexanoyl-ACP -> 4-methyl-trans-hex-2-enoyl-ACP + H2O in the cytosol. 4-methyl-3-hydroxy-hexanoyl-ACP hydro-lyase (EC 4.2.1.59), no gene assigned.
- 4-methyl-trans-hex-2-enoyl-ACP + H+ + NADPH -> 4-methyl-hexanoyl-ACP + NADP+ in the cytosol. 4mthex2eACP[c][e]:nad[c]P+ oxidoreductase (A-specific) (EC 1.3.1.10), no gene assigned.
- 4-methyl-hexanoyl-ACP + H+ + Malonyl-[acyl-carrier protein] -> 6-methyl-3-oxo-octanoyl-ACP + acyl carrier protein + CO2 in the cytosol. 4-methyl-hexanoyl-ACPmalonyl-[acyl-carrier-protein] C-acyltransferase (decarboxylating) (EC 2.3.1.41), encoded by Erwinia_rhapontici_BIGb0435__.RAST.CDS.1953 and (Erwinia_rhapontici_BIGb0435__.RAST.CDS.1957 or Erwinia_rhapontici_BIGb0435__.RAST.CDS.4546).
- 6-methyl-3-oxo-octanoyl-ACP + H+ + NADPH <-> 6-methyl-3-hydroxy-octanoyl-ACP + NADP+ in the cytosol. 6-methyl-3-oxo-octanoyl-ACPNADP+ oxidoreductase (EC 1.1.1.100), encoded by Erwinia_rhapontici_BIGb0435__.RAST.CDS.3134 or Erwinia_rhapontici_BIGb0435__.RAST.CDS.1425 or Erwinia_rhapontici_BIGb0435__.RAST.CDS.3334 or Erwinia_rhapontici_BIGb0435__.RAST.CDS.478 or Erwinia_rhapontici_BIGb0435__.RAST.CDS.2340 or Erwinia_rhapontici_BIGb0435__.RAST.CDS.1955 or Erwinia_rhapontici_BIGb0435__.RAST.CDS.4406 or Erwinia_rhapontici_BIGb0435__.RAST.CDS.1443.
- 6-methyl-3-hydroxy-octanoyl-ACP -> 6-methyl-trans-oct-2-enoyl-ACP + H2O in the cytosol. 6-methyl-3-hydroxy-octanoyl-ACP hydro-lyase (EC 4.2.1.59), no gene assigned.
- 6-methyl-trans-oct-2-enoyl-ACP + H+ + NADPH -> 6-methyl-octanoyl-ACP + NADP+ in the cytosol. 6mtoct2eACP[c][e]:nad[c]P+ oxidoreductase (A-specific) (EC 1.3.1.10), no gene assigned.
- 6-methyl-octanoyl-ACP + H+ + Malonyl-[acyl-carrier protein] -> 8-methyl-3-oxo-decanoyl-ACP + acyl carrier protein + CO2 in the cytosol. 6-methyl-octanoyl-ACPmalonyl-[acyl-carrier-protein] C-acyltransferase (decarboxylating) (EC 2.3.1.41), encoded by (Erwinia_rhapontici_BIGb0435__.RAST.CDS.1957 or Erwinia_rhapontici_BIGb0435__.RAST.CDS.4546) and Erwinia_rhapontici_BIGb0435__.RAST.CDS.1953.
- 8-methyl-3-oxo-decanoyl-ACP + H+ + NADPH <-> 8-methyl-3-hydroxy-decanoyl-ACP + NADP+ in the cytosol. 8-methyl-3-oxo-decanoyl-ACPNADP+ oxidoreductase (EC 1.1.1.100), encoded by Erwinia_rhapontici_BIGb0435__.RAST.CDS.1955 or Erwinia_rhapontici_BIGb0435__.RAST.CDS.2340 or Erwinia_rhapontici_BIGb0435__.RAST.CDS.4406 or Erwinia_rhapontici_BIGb0435__.RAST.CDS.1443 or Erwinia_rhapontici_BIGb0435__.RAST.CDS.1425 or Erwinia_rhapontici_BIGb0435__.RAST.CDS.3334 or Erwinia_rhapontici_BIGb0435__.RAST.CDS.3134 or Erwinia_rhapontici_BIGb0435__.RAST.CDS.478.
- 8-methyl-3-hydroxy-decanoyl-ACP -> 8-methyl-trans-dec-2-enoyl-ACP + H2O in the cytosol. 8-methyl-3-hydroxy-decanoyl-ACP hydro-lyase (EC 4.2.1.59), no gene assigned.
- 8-methyl-trans-dec-2-enoyl-ACP + H+ + NADPH -> 8-methyl-decanoyl-ACP + NADP+ in the cytosol. 8mtdec2eACP[c][e]:nad[c]P+ oxidoreductase (A-specific) (EC 1.3.1.10), no gene assigned.
- 8-methyl-decanoyl-ACP + H+ + Malonyl-[acyl-carrier protein] -> 10-methyl-3-oxo-dodecanoyl-ACP + acyl carrier protein + CO2 in the cytosol. 8-methyl-decanoyl-ACPmalonyl-[acyl-carrier-protein] C-acyltransferase (decarboxylating) (EC 2.3.1.41), encoded by Erwinia_rhapontici_BIGb0435__.RAST.CDS.1953 and (Erwinia_rhapontici_BIGb0435__.RAST.CDS.1957 or Erwinia_rhapontici_BIGb0435__.RAST.CDS.4546).
- 10-methyl-3-oxo-dodecanoyl-ACP + H+ + NADPH <-> 10-methyl-3-hydroxy-dodecanoyl-ACP + NADP+ in the cytosol. 10-methyl-3-oxo-dodecanoyl-ACPNADP+ oxidoreductase (EC 1.1.1.100), encoded by Erwinia_rhapontici_BIGb0435__.RAST.CDS.1443 or Erwinia_rhapontici_BIGb0435__.RAST.CDS.4406 or Erwinia_rhapontici_BIGb0435__.RAST.CDS.2340 or Erwinia_rhapontici_BIGb0435__.RAST.CDS.1955 or Erwinia_rhapontici_BIGb0435__.RAST.CDS.478 or Erwinia_rhapontici_BIGb0435__.RAST.CDS.3134 or Erwinia_rhapontici_BIGb0435__.RAST.CDS.3334 or Erwinia_rhapontici_BIGb0435__.RAST.CDS.1425.
- 4-methyl-pentanoyl-ACP + H+ + Malonyl-[acyl-carrier protein] -> 6-methyl-3-oxo-heptanoyl-ACP + acyl carrier protein + CO2 in the cytosol. 4-methyl-pentanoyl-ACPmalonyl-[acyl-carrier-protein] C-acyltransferase (decarboxylating) (EC 2.3.1.41), encoded by (Erwinia_rhapontici_BIGb0435__.RAST.CDS.4546 or Erwinia_rhapontici_BIGb0435__.RAST.CDS.1957) and Erwinia_rhapontici_BIGb0435__.RAST.CDS.1953.
- 6-methyl-3-oxo-heptanoyl-ACP + H+ + NADPH <-> 6-methyl-3-hydroxy-heptanoyl-ACP + NADP+ in the cytosol. 6-methyl-3-oxo-heptanoyl-ACPNADP+ oxidoreductase (EC 1.1.1.100), encoded by Erwinia_rhapontici_BIGb0435__.RAST.CDS.1443 or Erwinia_rhapontici_BIGb0435__.RAST.CDS.4406 or Erwinia_rhapontici_BIGb0435__.RAST.CDS.2340 or Erwinia_rhapontici_BIGb0435__.RAST.CDS.1955 or Erwinia_rhapontici_BIGb0435__.RAST.CDS.478 or Erwinia_rhapontici_BIGb0435__.RAST.CDS.3134 or Erwinia_rhapontici_BIGb0435__.RAST.CDS.3334 or Erwinia_rhapontici_BIGb0435__.RAST.CDS.1425.
- Butyryl-ACP (n-C4:0ACP) + H+ + Malonyl-[acyl-carrier protein] -> 3-Oxohexanoyl-[acyl-carrier protein] + acyl carrier protein + CO2 in the cytosol. 3-oxoacyl-[acyl-carrier-protein] synthase (n-C6:0) (EC 2.3.1.41), encoded by ((Erwinia_rhapontici_BIGb0435__.RAST.CDS.4546 or Erwinia_rhapontici_BIGb0435__.RAST.CDS.1957) and Erwinia_rhapontici_BIGb0435__.RAST.CDS.1953) or Erwinia_rhapontici_BIGb0435__.RAST.CDS.466.
- 3-Oxohexanoyl-[acyl-carrier protein] + H+ + NADPH <-> (R)-3-Hydroxyhexanoyl-[acyl-carrier protein] + NADP+ in the cytosol. 3-oxoacyl-[acyl-carrier-protein] reductase (n-C6:0) (EC 1.1.1.100), encoded by Erwinia_rhapontici_BIGb0435__.RAST.CDS.2340 or Erwinia_rhapontici_BIGb0435__.RAST.CDS.1955 or Erwinia_rhapontici_BIGb0435__.RAST.CDS.4406 or Erwinia_rhapontici_BIGb0435__.RAST.CDS.1443 or Erwinia_rhapontici_BIGb0435__.RAST.CDS.3134 or Erwinia_rhapontici_BIGb0435__.RAST.CDS.1425 or Erwinia_rhapontici_BIGb0435__.RAST.CDS.3334 or Erwinia_rhapontici_BIGb0435__.RAST.CDS.478.
- 6-methyl-heptanoyl-ACP + H+ + Malonyl-[acyl-carrier protein] -> 8-methyl-3-oxo-nonanoyl-ACP + acyl carrier protein + CO2 in the cytosol. 6-methyl-heptanoyl-ACPmalonyl-[acyl-carrier-protein] C-acyltransferase (decarboxylating) (EC 2.3.1.41), encoded by Erwinia_rhapontici_BIGb0435__.RAST.CDS.1953 and (Erwinia_rhapontici_BIGb0435__.RAST.CDS.4546 or Erwinia_rhapontici_BIGb0435__.RAST.CDS.1957).
- 8-methyl-3-oxo-nonanoyl-ACP + H+ + NADPH <-> 8-methyl-3-hydroxy-nonanoyl-ACP + NADP+ in the cytosol. 8-methyl-3-oxo-nonanoyl-ACPNADP+ oxidoreductase (EC 1.1.1.100), encoded by Erwinia_rhapontici_BIGb0435__.RAST.CDS.3134 or Erwinia_rhapontici_BIGb0435__.RAST.CDS.1425 or Erwinia_rhapontici_BIGb0435__.RAST.CDS.3334 or Erwinia_rhapontici_BIGb0435__.RAST.CDS.478 or Erwinia_rhapontici_BIGb0435__.RAST.CDS.2340 or Erwinia_rhapontici_BIGb0435__.RAST.CDS.1955 or Erwinia_rhapontici_BIGb0435__.RAST.CDS.4406 or Erwinia_rhapontici_BIGb0435__.RAST.CDS.1443.
- H+ + Hexanoyl-ACP (n-C6:0ACP) + Malonyl-[acyl-carrier protein] -> 3-Oxooctanoyl-[acyl-carrier protein] + acyl carrier protein + CO2 in the cytosol. 3-oxoacyl-[acyl-carrier-protein] synthase (n-C8:0) (EC 2.3.1.41), encoded by ((Erwinia_rhapontici_BIGb0435__.RAST.CDS.1957 or Erwinia_rhapontici_BIGb0435__.RAST.CDS.4546) and Erwinia_rhapontici_BIGb0435__.RAST.CDS.1953) or Erwinia_rhapontici_BIGb0435__.RAST.CDS.466.
- 3-Oxooctanoyl-[acyl-carrier protein] + H+ + NADPH <-> (R)-3-Hydroxyoctanoyl-[acyl-carrier protein] + NADP+ in the cytosol. 3-oxoacyl-[acyl-carrier-protein] reductase (n-C8:0) (EC 1.1.1.100), encoded by Erwinia_rhapontici_BIGb0435__.RAST.CDS.478 or Erwinia_rhapontici_BIGb0435__.RAST.CDS.1425 or Erwinia_rhapontici_BIGb0435__.RAST.CDS.3334 or Erwinia_rhapontici_BIGb0435__.RAST.CDS.3134 or Erwinia_rhapontici_BIGb0435__.RAST.CDS.4406 or Erwinia_rhapontici_BIGb0435__.RAST.CDS.1443 or Erwinia_rhapontici_BIGb0435__.RAST.CDS.1955 or Erwinia_rhapontici_BIGb0435__.RAST.CDS.2340.
- 8-methyl-nonanoyl-ACP + H+ + Malonyl-[acyl-carrier protein] -> 10-methyl-3-oxo-undecanoyl-ACP + acyl carrier protein + CO2 in the cytosol. 8-methyl-nonanoyl-ACPmalonyl-[acyl-carrier-protein] C-acyltransferase (decarboxylating) (EC 2.3.1.41), encoded by (Erwinia_rhapontici_BIGb0435__.RAST.CDS.4546 or Erwinia_rhapontici_BIGb0435__.RAST.CDS.1957) and Erwinia_rhapontici_BIGb0435__.RAST.CDS.1953.
- 10-methyl-3-oxo-undecanoyl-ACP + H+ + NADPH <-> 10-methyl-3-hydroxy-undecanoyl-ACP + NADP+ in the cytosol. 10-methyl-3-oxo-undecanoyl-ACPNADP+ oxidoreductase (EC 1.1.1.100), encoded by Erwinia_rhapontici_BIGb0435__.RAST.CDS.478 or Erwinia_rhapontici_BIGb0435__.RAST.CDS.3334 or Erwinia_rhapontici_BIGb0435__.RAST.CDS.1425 or Erwinia_rhapontici_BIGb0435__.RAST.CDS.3134 or Erwinia_rhapontici_BIGb0435__.RAST.CDS.1443 or Erwinia_rhapontici_BIGb0435__.RAST.CDS.4406 or Erwinia_rhapontici_BIGb0435__.RAST.CDS.1955 or Erwinia_rhapontici_BIGb0435__.RAST.CDS.2340.
- Acetyl-ACP + H+ + Malonyl-[acyl-carrier protein] -> acyl carrier protein + Acetoacetyl-ACP + CO2 in the cytosol. beta-ketoacyl-ACP synthase (EC 2.3.1.41), encoded by (Erwinia_rhapontici_BIGb0435__.RAST.CDS.1953 and (Erwinia_rhapontici_BIGb0435__.RAST.CDS.4546 or Erwinia_rhapontici_BIGb0435__.RAST.CDS.1957)) or Erwinia_rhapontici_BIGb0435__.RAST.CDS.466.
- Acetoacetyl-ACP + H+ + NADPH <-> (3R)-3-Hydroxyacyl-[acyl-carrier protein] + NADP+ in the cytosol. 3-oxoacyl-[acyl-carrier-protein] reductase (n-C4:0) (EC 1.1.1.100), encoded by Erwinia_rhapontici_BIGb0435__.RAST.CDS.3134 or Erwinia_rhapontici_BIGb0435__.RAST.CDS.3334 or Erwinia_rhapontici_BIGb0435__.RAST.CDS.1425 or Erwinia_rhapontici_BIGb0435__.RAST.CDS.478 or Erwinia_rhapontici_BIGb0435__.RAST.CDS.2340 or Erwinia_rhapontici_BIGb0435__.RAST.CDS.1955 or Erwinia_rhapontici_BIGb0435__.RAST.CDS.1443 or Erwinia_rhapontici_BIGb0435__.RAST.CDS.4406.

Subsystem: Fatty acid synthesis